L-tyrosine biosynthesis in Succinatimonas hippei YIT 12066

Class: Amino-acid biosynthesis. Proteins placed by automatic annotation (unreviewed entries).

Other members. Genes: HMPREF9444_00261 (E8LHU8)
